MapMan bin: Protein biosynthesis > ribosome biogenesis > large ribosomal subunit (LSU) > LSU processome > 60S ribosomal subunit cytoplasmic maturation > maturation factor (NSA2)
Species: Hordeum vulgare
Database: MapMan bin assignment (PLAZA 5.0)
Identifier: 17.1.2.2.3.3
Parent bin: Protein biosynthesis > ribosome biogenesis > large ribosomal subunit (LSU) > LSU processome > 60S ribosomal subunit cytoplasmic maturation

Genes assigned to this bin (1):
- Horvu_MOREX_2H01G127700
